Lipopolysaccharide biosynthesis in Neisseria animalis

Class: Bacterial outer membrane biogenesis. Proteins placed by automatic annotation (unreviewed entries).

Member: 3-deoxy-8-phosphooctulonate synthase (EC 2.5.1.55). Genes: kdsA (D0T90_07875, A0A5P3MUH0)
  D-arabinose 5-phosphate + phosphoenolpyruvate + H2O = 3-deoxy-alpha-D-manno-2-octulosonate-8-phosphate + phosphate [RHEA:14053]
